A KEGG organism pathway
Organism: Erythrobacter neustonensis (Prokaryotes > Bacteria > Alphaproteobacteria > Erythrobacter)
Projected from a reference pathway through KEGG orthologs, so not all of it need apply to this organism.

Reactions:
2,5-Dichloro-carboxymethylenebut-2-en-4-olide => 2,5-Dichloro-4-oxohex-2-enedioate. 2,5-Dichloro-carboxymethylenebut-2-en-4-olide + H2O <=> 2,5-Dichloro-4-oxohex-2-enedioate (R06835, EC 3.1.1.45). Catalysed by carboxymethylenebutenolidase: A9D12_03110, A9D12_04495.
Chloroacetic acid => Glycolate. Chloroacetic acid + H2O <=> Glycolate + Hydrochloric acid (R05287, EC 3.8.1.2). Catalysed by 2-haloacid dehalogenase: A9D12_07530.
cis-2-Chloro-4-carboxymethylenebut-2-en-1,4-olide => 2-Chloromaleylacetate. cis-2-Chloro-4-carboxymethylenebut-2-en-1,4-olide + H2O <=> 2-Chloromaleylacetate (R05511, EC 3.1.1.45). Catalysed by carboxymethylenebutenolidase: A9D12_03110, A9D12_04495.
trans-4-Carboxymethylenebut-2-en-4-olide => 2-Maleylacetate. trans-4-Carboxymethylenebut-2-en-4-olide + H2O <=> 2-Maleylacetate (R06838, EC 3.1.1.45). Catalysed by carboxymethylenebutenolidase: A9D12_03110, A9D12_04495.
cis-4-Carboxymethylenebut-2-en-4-olide => 2-Maleylacetate. cis-4-Carboxymethylenebut-2-en-4-olide + H2O <=> 2-Maleylacetate (R03893, EC 3.1.1.45). Catalysed by carboxymethylenebutenolidase: A9D12_03110, A9D12_04495.
Protoanemonin => cis-Acetylacrylate. Protoanemonin + H2O <=> cis-Acetylacrylate (R05510, EC 3.1.1.45). Catalysed by carboxymethylenebutenolidase: A9D12_03110, A9D12_04495.
2,3,5-Trichlorodienelactone => 2,3,5-Trichloromaleylacetate. 2,3,5-Trichlorodienelactone + H2O <=> 2,3,5-Trichloromaleylacetate (R09136, EC 3.1.1.45). Catalysed by carboxymethylenebutenolidase: A9D12_03110, A9D12_04495.

Other genes on the map:
A9D12_02605: hydrolase

Name of this pathway: Chlorocyclohexane and chlorobenzene degradation - Erythrobacter neustonensis
KEGG pathway pns00361
Class: Metabolism > Xenobiotics biodegradation and metabolism
